MapMan bin: Coenzyme metabolism > iron-sulfur cluster assembly machinery > mitochondrial ISC system > transfer phase > scaffold protein (ISC-A)
Species: Erigeron canadensis
Database: MapMan bin assignment (PLAZA 5.0)
Identifier: 7.11.2.2.1
Parent bin: Coenzyme metabolism > iron-sulfur cluster assembly machinery > mitochondrial ISC system > transfer phase

Genes assigned to this bin (1):
- ECA233G4183
